Sec pathway in Alkalicella caledoniensis LB2

Genome GCF_014467015.1 (Clostridia); 6 of 9 orthologous groups present.

- SecA, Preprotein translocase subunit SecA (COG0653): HYG86_RS06540 (WP_213168160.1, 839 aa)
- SecE, Preprotein translocase subunit SecE (COG0690): HYG86_RS08370 (WP_213168806.1, 62 aa)
- SecY, Preprotein translocase subunit SecY (COG0201): HYG86_RS08200 (WP_213168741.1, 419 aa)
- Srp, Signal recognition particle GTPase Srp/Ffh (COG0541): HYG86_RS17165 (WP_213166773.1, 440 aa)
- FtsY, Signal recognition particle GTPase FtsY (COG0552): HYG86_RS17150 (WP_213166770.1, 303 aa)
- YidC, Membrane protein insertase Oxa1/YidC/SpoIIIJ (COG0706): HYG86_RS03735 (WP_213167606.1, 209 aa), HYG86_RS09590 (WP_213165367.1, 225 aa)
Not found in this genome: SecB (COG1952), SecG (COG1314), Oxa1 (COG1422)
